One subsystem of Path2Models BMID000000141783, a genome-scale metabolic model of Vibrio sp. (strain Ex25): 4 reactions and 6 genes.
The model assigns no subsystems; reactions are grouped by the KEGG pathway of their KEGG reaction, so a group may be only a fragment of its pathway. Arrows are two-way because the pipeline did not curate directions.

reaction | equation | compartment | EC | gene rule | PMID
Phosphonoacetate phosphonohydrolase | H2O + hydrogen phosphonatoacetate(2-) <=> H(+) + acetate + phosphate | intracellular | 3.11.1.2 | VEA_RS15970 [VEA_000186] | -
acetyl-CoA:demethylphosphinothricin N-acetyltransferase | H(+) + CoA + N-acetyl demethylphosphinothricin <=> acetyl-CoA(4-) + demethyl-phosphinothricin | intracellular | 2.3.1.- | VEA_RS08425 [VEA_003223] | -
(2-Aminoethyl)phosphonate:pyruvate aminotransferase | (2-aminoethyl)phosphonic acid zwitterion + pyruvate <=> L-alanine zwitterion + phosphonoacetaldehyde | intracellular | 2.6.1.37 | phnW [VEA_000767] or MetaCyc_GJJG_3834_MONOMER | -
2-Phosphonoacetaldehyde phosphonohydrolase | H2O + phosphonoacetaldehyde <=> H(+) + acetaldehyde + phosphate | intracellular | 3.11.1.1 | phnX [VEA_000769] or MetaCyc_GJJG_3836_MONOMER | -

Subsystem: Phosphonate and phosphinate metabolism